Galactose metabolism in Sebaldella termitidis ATCC 33386

Class: Carbohydrate metabolism. Proteins placed by automatic annotation (unreviewed entries).

Member: galactokinase (EC 2.7.1.6). Genes: galK (Sterm_0578, D1ANX7)
  alpha-D-galactose + ATP = alpha-D-galactose 1-phosphate + ADP + H(+) [RHEA:13553]
Member: UDP-glucose--hexose-1-phosphate uridylyltransferase (EC 2.7.7.12). Genes: galT (Sterm_0575, D1ANX4)
  alpha-D-galactose 1-phosphate + UDP-alpha-D-glucose = alpha-D-glucose 1-phosphate + UDP-alpha-D-galactose [RHEA:13989]
Member: UDP-glucose 4-epimerase (EC 5.1.3.2). Genes: Sterm_0576 (D1ANX5)
  UDP-alpha-D-glucose = UDP-alpha-D-galactose [RHEA:22168]
